One subsystem of AGORA2 Brachyspira aalborgi PC4580III, a genome-scale metabolic model of Brachyspira aalborgi PC4580III, version 2.01: 9 reactions and 9 genes.

1. arabinose-5-phosphate isomerase, EC 5.3.1.13
   D-ribulose 5-phosphate(2-) ⇌ D-Arabinose 5-phosphate  (cytosol)
   Genes: Brachyspira_aalborgi_PC4580III__.RAST.CDS.1601
   MetaNetX MNXR300

2. L-arabinitol:NADP oxidoreductase, EC 1.1.1.21
   L-arabinitol + NADP+ ⇌ L-arabinose + H+ + NADPH  (cytosol)
   Genes: Brachyspira_aalborgi_PC4580III__.RAST.CDS.1058
   MetaNetX MNXR757

3. glucuronate isomerase (D-glucuronate), EC 5.3.1.12
   D-glucuronate ⇌ D-Fructuronate  (cytosol)
   Genes: Brachyspira_aalborgi_PC4580III__.RAST.CDS.1329
   MetaNetX MNXR2849

4. Mannonate oxidoreductase, EC 1.1.1.57
   D-Mannonate + NAD+ ⇌ D-Fructuronate + H+ + NADH  (cytosol)
   Genes: Brachyspira_aalborgi_PC4580III__.RAST.CDS.1331
   MetaNetX MNXR3421

5. glucuronate isomerase (D-galacturonate), EC 5.3.1.12
   D-Galacturonate ⇌ D-Tagaturonate  (cytosol)
   Genes: Brachyspira_aalborgi_PC4580III__.RAST.CDS.1329
   MetaNetX MNXR84894

6. D-mannonate hydrolyase, EC 4.2.1.8
   D-Mannonate → 2-Dehydro-3-deoxy-D-gluconate + H2O  (cytosol)
   Genes: Brachyspira_aalborgi_PC4580III__.RAST.CDS.1330
   MetaNetX MNXR3617

7. 2-dehydro-3-deoxygluconokinase, EC 2.7.1.178, 2.7.1.45
   2-Dehydro-3-deoxy-D-gluconate + ATP → 2-Dehydro-3-deoxy-D-gluconate 6-phosphate + ADP + H+  (cytosol)
   Genes: Brachyspira_aalborgi_PC4580III__.RAST.CDS.1337 or Brachyspira_aalborgi_PC4580III__.RAST.CDS.1981

8. Rhamnulokinase, EC 2.7.1.5
   ATP + L-xylulose ⇌ ADP + H+ + L-Xylulose 1-phosphate  (cytosol)
   Genes: Brachyspira_aalborgi_PC4580III__.RAST.CDS.500
   MetaNetX MNXR73818

9. xylose isomerase, EC 5.3.1.5
   aldehydo-D-xylose ⇌ D-xylulose  (cytosol)
   Genes: Brachyspira_aalborgi_PC4580III__.RAST.CDS.476
   MetaNetX MNXR93714

Genes: Brachyspira_aalborgi_PC4580III__.RAST.CDS.1601, Brachyspira_aalborgi_PC4580III__.RAST.CDS.1058, Brachyspira_aalborgi_PC4580III__.RAST.CDS.1337, Brachyspira_aalborgi_PC4580III__.RAST.CDS.1981, Brachyspira_aalborgi_PC4580III__.RAST.CDS.1329, Brachyspira_aalborgi_PC4580III__.RAST.CDS.1331, Brachyspira_aalborgi_PC4580III__.RAST.CDS.1330, Brachyspira_aalborgi_PC4580III__.RAST.CDS.500, Brachyspira_aalborgi_PC4580III__.RAST.CDS.476

Subsystem: Pentose and glucuronate interconversions